MapMan bin: RNA processing > RNA modification > dihydrouridylation
Species: Cenchrus purpureus
Database: MapMan bin assignment (PLAZA 5.0)
Identifier: 16.5.4
Parent bin: RNA processing > RNA modification
Child terms with annotated genes: RNA processing > RNA modification > dihydrouridylation > tRNA dihydrouridine synthase (8)

RNA processing > RNA modification > dihydrouridylation > tRNA dihydrouridine synthase (8):
GWHGAORA022118, GWHGAORA029843, GWHGAORA008664, GWHGAORA033700, GWHGAORA062420, GWHGAORA028851, GWHGAORA022148, GWHGAORA057706
